Thiamine metabolism - Pedobacter aquae
KEGG pathway pej00730
Organism: Pedobacter aquae (Prokaryotes > Bacteria > Bacteroidota > Pedobacter)
Derived from the reference map by orthology, which does not show that the pathway is active here.
Class: Metabolism > Metabolism of cofactors and vitamins

[Thiamine biosynthesis, prokaryotes, AIR (+ DXP/tyrosine) => TMP/TPP (module M00127, partly present)]
1. Sulfur-carrier protein => Adenylyl-[sulfur-carrier protein]. Reaction R07459. No gene is listed for this step.
2. Adenylyl-[sulfur-carrier protein] => Thiocarboxy-[sulfur-carrier protein]. Reaction R07461. No gene is listed for this step.
3. New starting compound: L-Tyrosine => Iminoglycine. L-Tyrosine + S-Adenosyl-L-methionine + Reduced acceptor <=> Iminoglycine + 4-Cresol + 5'-Deoxyadenosine + L-Methionine + Acceptor (R10246, EC 4.1.99.19). Catalysed by 2-iminoacetate synthase: thiH (FYC62_05775).
4. 1-Deoxy-D-xylulose 5-phosphate + Iminoglycine + Thiocarboxy-[sulfur-carrier protein] => 2-[(2R,5Z)-2-Carboxy-4-methylthiazol-5(2H)-ylidene]ethyl phosphate. 1-Deoxy-D-xylulose 5-phosphate + Iminoglycine + Thiocarboxy-[sulfur-carrier protein] <=> 2-[(2R,5Z)-2-Carboxy-4-methylthiazol-5(2H)-ylidene]ethyl phosphate + Sulfur-carrier protein + 2 H2O (R10247, EC 2.8.1.10). Catalysed by thiazole synthase: FYC62_05780.
5. 2-[(2R,5Z)-2-Carboxy-4-methylthiazol-5(2H)-ylidene]ethyl phosphate => 2-(2-Carboxy-4-methylthiazol-5-yl)ethyl phosphate. Reaction R09977. No gene is listed for this step.
6. New starting compound: Aminoimidazole ribotide => 4-Amino-2-methyl-5-(phosphooxymethyl)pyrimidine. Aminoimidazole ribotide + S-Adenosyl-L-methionine <=> 4-Amino-2-methyl-5-(phosphooxymethyl)pyrimidine + 5'-Deoxyadenosine + L-Methionine + Formate + CO (R03472, EC 4.1.99.17). Catalysed by phosphomethylpyrimidine synthase: thiC (FYC62_05800).
7. 4-Amino-2-methyl-5-(phosphooxymethyl)pyrimidine => 4-Amino-5-hydroxymethyl-2-methylpyrimidine diphosphate. ATP + 4-Amino-2-methyl-5-(phosphooxymethyl)pyrimidine <=> ADP + 4-Amino-5-hydroxymethyl-2-methylpyrimidine diphosphate (R04509, EC 2.7.4.7). Catalysed by hydroxymethylpyrimidine/phosphomethylpyrimidine kinase: FYC62_05790.
8. 4-Amino-5-hydroxymethyl-2-methylpyrimidine diphosphate + 2-(2-Carboxy-4-methylthiazol-5-yl)ethyl phosphate => Thiamin monophosphate. 4-Amino-5-hydroxymethyl-2-methylpyrimidine diphosphate + 2-(2-Carboxy-4-methylthiazol-5-yl)ethyl phosphate <=> Thiamin monophosphate + Diphosphate + CO2 (R10712, EC 2.5.1.3). Catalysed by thiamine-phosphate pyrophosphorylase: FYC62_05785, FYC62_05795, FYC62_13435.
9. Thiamin monophosphate => Thiamin diphosphate. ATP + Thiamin monophosphate <=> ADP + Thiamin diphosphate (R00617, EC 2.7.4.16). Catalysed by thiamine-monophosphate kinase: thiL (FYC62_13565).

[Thiamine salvage pathway, HMP/HET => TMP (module M00899, partly present)]
1. 5-(2-Hydroxyethyl)-4-methylthiazole => 4-Methyl-5-(2-phosphooxyethyl)thiazole. Reaction R04448. No gene is listed for this step.
2. New starting compound: 4-Amino-5-hydroxymethyl-2-methylpyrimidine => 4-Amino-2-methyl-5-(phosphooxymethyl)pyrimidine. ATP + 4-Amino-5-hydroxymethyl-2-methylpyrimidine <=> ADP + 4-Amino-2-methyl-5-(phosphooxymethyl)pyrimidine (R03471, EC 2.7.1.49). Catalysed by hydroxymethylpyrimidine/phosphomethylpyrimidine kinase: FYC62_05790.
3. 4-Amino-2-methyl-5-(phosphooxymethyl)pyrimidine => 4-Amino-5-hydroxymethyl-2-methylpyrimidine diphosphate. Reaction R04509 (FYC62_05790), as in step 7 of module M00127.
4. 4-Amino-5-hydroxymethyl-2-methylpyrimidine diphosphate + 4-Methyl-5-(2-phosphooxyethyl)thiazole => Thiamin monophosphate. 4-Amino-5-hydroxymethyl-2-methylpyrimidine diphosphate + 4-Methyl-5-(2-phosphooxyethyl)thiazole <=> Diphosphate + Thiamin monophosphate (R03223, EC 2.5.1.3). Catalysed by thiamine-phosphate pyrophosphorylase: FYC62_05785, FYC62_05795, FYC62_13435.

[Further reactions]
- Thiamin monophosphate => Thiamine. Thiamin monophosphate + H2O <=> Thiamine + Orthophosphate (R02135, EC 3.1.3.100). Catalysed by ribosome biogenesis GTPase / thiamine phosphate phosphatase: rsgA (FYC62_15115).
- Thiamin diphosphate => Thiamin monophosphate. Thiamin diphosphate + H2O <=> Thiamin monophosphate + Orthophosphate (R00615, EC 3.6.1.-). Catalysed by ribosome biogenesis GTPase / thiamine phosphate phosphatase: rsgA.
- Thiamin diphosphate => Thiamin triphosphate. Thiamin diphosphate + ADP <=> Thiamin triphosphate + AMP (R11319, EC 2.7.4.3). Catalysed by adenylate kinase: FYC62_09920.
- D-Glyceraldehyde 3-phosphate + Pyruvate => 1-Deoxy-D-xylulose 5-phosphate. Pyruvate + D-Glyceraldehyde 3-phosphate <=> 1-Deoxy-D-xylulose 5-phosphate + CO2 (R05636, EC 2.2.1.7). Catalysed by 1-deoxy-D-xylulose-5-phosphate synthase: FYC62_11515.
- [Enzyme]-cysteine + L-Cysteine => [Enzyme]-S-sulfanylcysteine. [Enzyme]-cysteine + L-Cysteine <=> [Enzyme]-S-sulfanylcysteine + L-Alanine (R07460, EC 2.8.1.7). Catalysed by cysteine desulfurase: FYC62_03010, FYC62_07980.
